Organism: Desulfarculus baarsii DSM 2075. Proteins placed by automatic annotation (unreviewed entries).

Member: cysteine desulfurase (EC 2.8.1.7). Genes: iscS (Deba_0688, E1QES4)
  (sulfur carrier)-H + L-cysteine = (sulfur carrier)-SH + L-alanine [RHEA:43892]

Pathway: iron-sulfur cluster biosynthesis (cofactor biosynthesis) in Desulfarculus baarsii DSM 2075.
